Strigolactone signaling

Organism: Panicum hallii ("FIL2")
Source: Plant Reactome R-PHA-5654828; GO: response to strigolactone (GO:1902347)

Inferred computationally, by protein orthology, from the curated rice pathway; names of forms and residue numbers follow that pathway's proteins.

Part of: Hormone signaling, transport, and metabolism; Shoot gravitropism: development, growth, and architecture of shoot in response to gravity
Sub-pathways:
- Strigolactone biosynthesis

Steps (the source gives no order; links and order are inferred where one step's product is used by another):

Step 1. Strigolactone (SL) binds to its receptor D14
GQ55_9G573200 + strigolactone -> Strigolactone D14 complex
Takes place in: nucleoplasm
Where:
  Strigolactone D14 complex = complex of strigolactone, GQ55_9G573200
Leads to: step 2

Step 2. Ubiquitination of D53 in response to SL availability.
Ubiquitination complex + E2 + D53/D3 complex + Strigolactone D14 complex -> D53/Ubiquitination complex
Takes place in: nucleoplasm
Where:
  E2 = any of GQ55_5G219500, GQ55_4G135900
  D53/D3 complex = complex of Ghost homologue of DWARF3 (D3), Homologues of DWARF53 (D53)
  Homologues of DWARF53 (D53) = any of GQ55_8G003500, GQ55_3G002400
  D53/Ubiquitination complex = complex of Ghost homologue of DWARF3 (D3), Homologues of DWARF53 (D53), Ubiquitination complex, E2
Leads to: step 3

Step 3. proteosome mediated degradation of D53
D53/Ubiquitination complex -> proteosome mediated degraded D53
Takes place in: nucleoplasm

Step 4. Formation of D53 repressor complex
D53/D3 complex + TPL/TPR -> D3/D53/TPR:TPL complex
Takes place in: nucleoplasm
Where:
  TPL/TPR = any of GQ55_5G434500, GQ55_6G043500, GQ55_9G538900
  D3/D53/TPR:TPL complex = complex of TPL/TPR, D53/D3 complex

Step 5. Transcription of IPA1
Outputs: GQ55_6G248800
Takes place in: nucleoplasm
Inhibited by: Homologues of DWARF53 (D53)

Genes (sub-pathways included) (15): GQ55_1G089300, GQ55_3G002400, GQ55_4G135900, GQ55_5G161900, GQ55_5G162000, GQ55_5G192100, GQ55_5G219500, GQ55_5G434500, GQ55_6G043500, GQ55_6G248800, GQ55_7G236400, GQ55_8G003500, GQ55_8G215100, GQ55_9G538900, GQ55_9G573200